# Morphine addiction - Sarcophilus harrisii (Tasmanian devil)
KEGG pathway shr05032
Organism: Sarcophilus harrisii (Tasmanian devil) (Eukaryotes > Animals > Mammals > other Metatheria)
Projected from a reference pathway through KEGG orthologs, so not all of it need apply to this organism.
Class: Human Diseases > Substance dependence

Interactions and regulation (reference wiring, genes placed by orthology)
4-Aminobutanoate activates GABRA1 group (GABRA1, GABRA5, GABRA6, GABRA4, GABRA2, GABRA3, GABRB2, GABRB3, GABRB1, GABRG2, GABRG1, GABRD, GABRE, GABRQ, GABRP, GABRR3, GABRR1, GABRR2, 100915681 [GABRG]) and GABBR1/GABBR2.
GABBR1/GABBR2 activates GNAI2 group (GNAI2, GNAI1, GNAI3, GNAO1, GNB1, GNB2, GNB3, GNB4, GNB5, GNG3, GNG4, GNG5, GNG7, GNG8, GNG10, GNG12, GNG14, GNG13, GNGT1, GNGT2, 100920799 [GNG11]).
GNAI2 group activates KCNJ6.
Morphine sulfate (USP)/Morphine hydrochloride hydrate (JP19)/Morphine (BAN) activates OPRM1.
OPRM1 activates GNAI2 group.
GNAI2 group activates KCNJ3 group (KCNJ3, KCNJ6, KCNJ9, KCNJ5).
GNAI2 group inhibits ADCY1 group (ADCY1, ADCY2, ADCY3, ADCY4, ADCY6, ADCY7, ADCY8, ADCY9) and CACNA1A/CACNA1B.
ADCY1 group activates 3',5'-Cyclic AMP.
3',5'-Cyclic AMP activates PRKACA group (PRKACA, PRKACB, 100913731 [PKA], 100929360 [PKA]).
GRK3 group (GRK3, GRK2, GRK5, GRK6, GRK4) activates OPRM1 by phosphorylation.
OPRM1 activates GNAS.
GNAI2 group activates ADCY1 group.
PRKACA group activates GNAI2 group by phosphorylation.
GNAS activates ADCY1 group.
Dopamine activates DRD1.
DRD1 activates GNAS.
ARRB1/ARRB2 binds OPRM1.
PRKCA/PRKCB/PRKCG activates ADCY1 group.
PRKCA/PRKCB/PRKCG activates GNAI2 group by phosphorylation.
Adenosine activates ADORA1.

Genes
OPRM1 (100916821): mu-type opioid receptor [K04215]
DRD1 (100928335): D(1A) dopamine receptor [K04144]
ADCY1 (100922193): adenylate cyclase type 1 [K08041; EC 4.6.1.1]
ADCY2 (100922434): adenylate cyclase type 2 [K08042; EC 4.6.1.1]
ADCY3 (100925657): adenylate cyclase type 3 [K08043; EC 4.6.1.1]
ADCY4 (100920243): adenylate cyclase type 4 isoform X1 [K08044; EC 4.6.1.1]
ADCY6 (100932634): adenylate cyclase type 6 isoform X1 [K08046; EC 4.6.1.1]
ADCY7 (100929278): adenylate cyclase type 7 isoform X3 [K08047; EC 4.6.1.1]
ADCY8 (100923926): adenylate cyclase type 8 isoform X1 [K08048; EC 4.6.1.1]
ADCY9 (100926025): adenylate cyclase type 9 isoform X2 [K08049; EC 4.6.1.1]
SLC32A1 (100925130): vesicular inhibitory amino acid transporter [K15015]
KCNJ3 (100926990): G protein-activated inward rectifier potassium channel 1 [K04997]
KCNJ6 (100926988): G protein-activated inward rectifier potassium channel 2 [K05000]
KCNJ9 (100914987): G protein-activated inward rectifier potassium channel 3 [K05002]
KCNJ5 (100928024): G protein-activated inward rectifier potassium channel 4 [K04999]
CACNA1A (100925240): voltage-dependent P/Q-type calcium channel subunit alpha-1A isoform X1 [K04344]
CACNA1B (100933192): voltage-dependent N-type calcium channel subunit alpha-1B isoform X1 [K04849]
GABRA1 (100913827): gamma-aminobutyric acid receptor subunit alpha-1 [K05175]
GABRA5 (100916198): gamma-aminobutyric acid receptor subunit alpha-5 [K05175]
GABRA6 (100930316): gamma-aminobutyric acid receptor subunit alpha-6 isoform X1 [K05175]
GABRA4 (100933507): gamma-aminobutyric acid receptor subunit alpha-4 [K05175]
GABRA2 (100934902): gamma-aminobutyric acid receptor subunit alpha-2 [K05175]
GABRA3 (100934914): gamma-aminobutyric acid receptor subunit alpha-3 [K05175]
GABRB2 (100913374): gamma-aminobutyric acid receptor subunit beta-2 isoform X1 [K05181]
GABRB3 (100915677): gamma-aminobutyric acid receptor subunit beta-3 [K05181]
GABRB1 (100933247): gamma-aminobutyric acid receptor subunit beta-1 [K05181]
GABRG2 (100914089): gamma-aminobutyric acid receptor subunit gamma-2 isoform X1 [K05186]
100915681: gamma-aminobutyric acid receptor subunit gamma-3 isoform X1 [K05186]
GABRG1 (100935161): gamma-aminobutyric acid receptor subunit gamma-1 [K05186]
GABRD (100928553): gamma-aminobutyric acid receptor subunit delta [K05184]
GABRE (100914417): gamma-aminobutyric acid receptor subunit epsilon isoform X2 [K05185]
GABRQ (100914677): gamma-aminobutyric acid receptor subunit theta isoform X1 [K05192]
GABRP (100935187): gamma-aminobutyric acid receptor subunit pi [K05189]
GABRR3 (100914296): gamma-aminobutyric acid receptor subunit rho-3 isoform X1 [K05190]
GABRR1 (100919428): gamma-aminobutyric acid receptor subunit rho-1 [K05190]
GABRR2 (100919865): gamma-aminobutyric acid receptor subunit rho-2 isoform X2 [K05190]
GABBR1 (100914912): gamma-aminobutyric acid type B receptor subunit 1 isoform X1 [K04615]
GABBR2 (100915569): gamma-aminobutyric acid type B receptor subunit 2 [K04615]
GNAI2 (100914706): guanine nucleotide-binding protein G(i) subunit alpha-2 [K04630]
GNAI1 (100916740): guanine nucleotide-binding protein G(i) subunit alpha-1 isoform X1 [K04630]
GNAI3 (100928725): guanine nucleotide-binding protein G(i) subunit alpha [K04630]
GNAO1 (100914773): guanine nucleotide-binding protein G(o) subunit alpha isoform X1 [K04534]
GNB1 (100930507): guanine nucleotide-binding protein G(I)/G(S)/G(T) subunit beta-1 [K04536]
GNB2 (100917513): guanine nucleotide-binding protein G(I)/G(S)/G(T) subunit beta-2 [K04537]
GNB3 (100914745): guanine nucleotide-binding protein G(I)/G(S)/G(T) subunit beta-3 [K07825]
GNB4 (100932612): guanine nucleotide-binding protein subunit beta-4 [K04538]
GNB5 (100931703): guanine nucleotide-binding protein subunit beta-5 isoform X1 [K04539]
GNG3 (116419987): guanine nucleotide-binding protein G(I)/G(S)/G(O) subunit gamma-3 [K04540]
GNG4 (100917856): guanine nucleotide-binding protein G(I)/G(S)/G(O) subunit gamma-4 [K04541]
GNG5 (100933735): guanine nucleotide-binding protein G(I)/G(S)/G(O) subunit gamma-5 [K04542]
GNG7 (100920700): guanine nucleotide-binding protein G(I)/G(S)/G(O) subunit gamma-7 [K04543]
GNG8 (100934873): guanine nucleotide-binding protein G(I)/G(S)/G(O) subunit gamma-8 [K04544]
GNG10 (116419978): guanine nucleotide-binding protein G(I)/G(S)/G(O) subunit gamma-10 [K04545]
100920799: guanine nucleotide-binding protein G(I)/G(S)/G(O) subunit gamma-11 isoform X2 [K04546]
GNG12 (100914479): guanine nucleotide-binding protein G(I)/G(S)/G(O) subunit gamma-12 [K04347]
GNG14 (100920266): putative guanine nucleotide-binding protein G(I)/G(S)/G(O) subunit gamma-14 [K04347]
GNG13 (100927581): guanine nucleotide-binding protein G(I)/G(S)/G(O) subunit gamma-13 [K04547]
GNGT1 (100920537): guanine nucleotide-binding protein G(T) subunit gamma-T1 [K04548]
GNGT2 (100915783): guanine nucleotide-binding protein G(I)/G(S)/G(O) subunit gamma-T2 [K04549]
GNAS (100930666): guanine nucleotide-binding protein G(s) subunit alpha [K04632]
GRK3 (100913578): beta-adrenergic receptor kinase 2 [K00910; EC 2.7.11.15]
GRK2 (116420004): beta-adrenergic receptor kinase 1 [K00910; EC 2.7.11.15]
GRK5 (100915281): G protein-coupled receptor kinase 5 isoform X2 [K08291; EC 2.7.11.16]
GRK6 (100921906): G protein-coupled receptor kinase 6 isoform X3 [K08291; EC 2.7.11.16]
GRK4 (100931079): G protein-coupled receptor kinase 4 isoform X1 [K08291; EC 2.7.11.16]
ARRB1 (100916629): beta-arrestin-1 isoform X1 [K04439]
ARRB2 (100919435): beta-arrestin-2 isoform X1 [K04439]
PRKCA (100913337): protein kinase C alpha type [K02677; EC 2.7.11.13]
PRKCB (100924022): protein kinase C beta type isoform X1 [K19662; EC 2.7.11.13]
PRKCG (100935225): protein kinase C gamma type [K19663; EC 2.7.11.13]
100913731: cAMP-dependent protein kinase catalytic subunit alpha-like [K04345; EC 2.7.11.11]
PRKACA (100915481): cAMP-dependent protein kinase catalytic subunit alpha [K04345; EC 2.7.11.11]
100929360: cAMP-dependent protein kinase catalytic subunit alpha [K04345; EC 2.7.11.11]
PRKACB (100934183): cAMP-dependent protein kinase catalytic subunit beta isoform X2 [K04345; EC 2.7.11.11]
PDE1B (100920837): calcium/calmodulin-dependent 3',5'-cyclic nucleotide phosphodiesterase 1B isoform X1 [K13755; EC 3.1.4.17]
PDE1C (100924108): calcium/calmodulin-dependent 3',5'-cyclic nucleotide phosphodiesterase 1C isoform X1 [K13755; EC 3.1.4.17]
PDE1A (100926211): calcium/calmodulin-dependent 3',5'-cyclic nucleotide phosphodiesterase 1A isoform X1 [K13755; EC 3.1.4.17]
PDE2A (100926997): cGMP-dependent 3',5'-cyclic phosphodiesterase [K18283; EC 3.1.4.17]
PDE3A (100923530): cGMP-inhibited 3',5'-cyclic phosphodiesterase A isoform X1 [K19021; EC 3.1.4.17]
PDE3B (100934547): cGMP-inhibited 3',5'-cyclic phosphodiesterase B isoform X1 [K13296; EC 3.1.4.17]
PDE4D (100915475): cAMP-specific 3',5'-cyclic phosphodiesterase 4D isoform X1 [K13293; EC 3.1.4.53]
PDE4C (100927911): cAMP-specific 3',5'-cyclic phosphodiesterase 4C isoform X1 [K13293; EC 3.1.4.53]
PDE4A (100931985): cAMP-specific 3',5'-cyclic phosphodiesterase 4A isoform X5 [K13293; EC 3.1.4.53]
PDE4B (100934368): cAMP-specific 3',5'-cyclic phosphodiesterase 4B isoform X1 [K13293; EC 3.1.4.53]
PDE7B (100917698): cAMP-specific 3',5'-cyclic phosphodiesterase 7B [K18436; EC 3.1.4.53]
PDE7A (100919475): high affinity cAMP-specific 3',5'-cyclic phosphodiesterase 7A isoform X1 [K18436; EC 3.1.4.53]
PDE8B (100932935): high affinity cAMP-specific and IBMX-insensitive 3',5'-cyclic phosphodiesterase 8B isoform X1 [K18437; EC 3.1.4.53]
PDE8A (100934646): high affinity cAMP-specific and IBMX-insensitive 3',5'-cyclic phosphodiesterase 8A isoform X1 [K18437; EC 3.1.4.53]
PDE10A (100930276): cAMP and cAMP-inhibited cGMP 3',5'-cyclic phosphodiesterase 10A isoform X1 [K18438; EC 3.1.4.17, 3.1.4.35]
PDE11A (100919404): dual 3',5'-cyclic-AMP and -GMP phosphodiesterase 11A [K13298; EC 3.1.4.17, 3.1.4.35]
ADORA1 (100921347): adenosine receptor A1 isoform X1 [K04265]
